Organism: Tindallia californiensis. Proteins placed by automatic annotation (unreviewed entries).

Sub-pathway: IMP from hypoxanthine
Step 1 of 1: hypoxanthine phosphoribosyltransferase (EC 2.4.2.8). Genes: SAMN05192546_102109 (A0A1H3JTU8)
  IMP + diphosphate = hypoxanthine + 5-phospho-alpha-D-ribose 1-diphosphate [RHEA:17973]
  GMP + diphosphate = guanine + 5-phospho-alpha-D-ribose 1-diphosphate [RHEA:25424]
Step 1 of 1: hypoxanthine phosphoribosyltransferase (EC 2.4.2.8). Genes: SAMN05192546_10274 (A0A1H3JQN0)
  GMP + diphosphate = guanine + 5-phospho-alpha-D-ribose 1-diphosphate [RHEA:25424]
  IMP + diphosphate = hypoxanthine + 5-phospho-alpha-D-ribose 1-diphosphate [RHEA:17973]

Pathway: IMP biosynthesis via salvage pathway (purine metabolism) in Tindallia californiensis.
